Target: Acot12
Organism: Mus musculus (translated from human by orthology)
Evidence: text mining, prediction, high-throughput screens or automatic expansion of pathway diagrams; not curated as such by hand
Identifier: Q9DBK0
Protein name: Acetyl-coenzyme A thioesterase

Text-mined or predicted regulation:
Transcription factors without a cited paper, each regulates transcription of Acot12: Cbx2 [ReMap, DoRothEA confidence D]; Cebpa, E2f1, Egr1, Esr1, Foxa1, Gata3, Hnf4a [PAZAR, DoRothEA confidence D]